RNA biosynthesis > DNA-dependent RNA polymerase (Pol) complexes > Pol IV catalytic components > subunit 2
Durio zibethinus, MapMan bin assignment (PLAZA 5.0)

Identifier: 15.1.4.2
Parent bin: RNA biosynthesis > DNA-dependent RNA polymerase (Pol) complexes > Pol IV catalytic components

Genes assigned to this bin (1):
- Duzib168G0339
